A KEGG organism pathway
Organism: Monopterus albus (swamp eel) (Eukaryotes > Animals > Fishes > other Teleostei)
Derived from the reference map by orthology, which does not show that the pathway is active here.

[Reactions]
* Thiamin monophosphate => Thiamine. Thiamin monophosphate + H2O <=> Thiamine + Orthophosphate (R02135, EC 3.1.3.1, 3.1.3.2). Catalysed by alkaline phosphatase: 109958297, 109958316, alpl (109967741); low molecular weight phosphotyrosine protein phosphatase: acp1 (109954445).
* Thiamine => Thiamin diphosphate. ATP + Thiamine <=> AMP + Thiamin diphosphate (R00619, EC 2.7.6.2). Catalysed by thiamine pyrophosphokinase: tpk1 (109963719).
* Thiamin diphosphate => Thiamin monophosphate. Thiamin diphosphate + H2O <=> Thiamin monophosphate + Orthophosphate (R00615, EC 3.6.1.15). Catalysed by nucleoside-triphosphatase: ntpcr (109960831).
* Thiamin triphosphate => Thiamin diphosphate. Thiamin triphosphate + H2O <=> Thiamin diphosphate + Orthophosphate (R00618, EC 3.6.1.28). Catalysed by thiamine-triphosphatase: thtpa (109953009).
* Thiamin diphosphate => Thiamin triphosphate. Thiamin diphosphate + ADP <=> Thiamin triphosphate + AMP (R11319, EC 2.7.4.3). Catalysed by adenylate kinase: ak5 (109955371), ak8 (109957431), ak1 (109960585), ak4 (109961734), ak7a (109962394), ak7b (109969041), ak2 (109970746).
* [Enzyme]-cysteine + L-Cysteine => [Enzyme]-S-sulfanylcysteine. [Enzyme]-cysteine + L-Cysteine <=> [Enzyme]-S-sulfanylcysteine + L-Alanine (R07460, EC 2.8.1.7). Catalysed by cysteine desulfurase: nfs1 (109966401).

This pathway is Thiamine metabolism - Monopterus albus (swamp eel).
KEGG pathway malb00730
Class: Metabolism > Metabolism of cofactors and vitamins
